Organism: Handroanthus impetiginosus. Proteins placed by automatic annotation (unreviewed entries).

Member: phosphoribulokinase (EC 2.7.1.19). Genes: CDL12_13331 (A0A2G9H961), CDL12_07182 (A0A2G9HRH2)
  D-ribulose 5-phosphate + ATP = D-ribulose 1,5-bisphosphate + ADP + H(+) [RHEA:19365]

Pathway: Calvin cycle (carbohydrate biosynthesis) in Handroanthus impetiginosus.
